TRNA-queuosine biosynthesis in Chromobacterium violaceum

Class: tRNA modification. Proteins placed by automatic annotation (unreviewed entries).

Member: preQ1 synthase (EC 1.7.1.13). Genes: queF (CBW21_07085, A0A202BBX2)
  7-aminomethyl-7-carbaguanine + 2 NADP(+) = 7-cyano-7-carbaguanine + 2 NADPH + 3 H(+) [RHEA:13409]
Member: tRNA-guanosine(34) preQ1 transglycosylase (EC 2.4.2.29). Genes: tgt (CBW21_05265, A0A1R0MBT4)
  7-aminomethyl-7-carbaguanine + guanosine(34) in tRNA = 7-aminomethyl-7-carbaguanosine(34) in tRNA + guanine [RHEA:24104]
Member: S-adenosylmethionine:tRNA ribosyltransferase-isomerase (EC 2.4.99.17). Genes: queA (CBW21_09015, A0A202BAV8)
  7-aminomethyl-7-carbaguanosine(34) in tRNA + S-adenosyl-L-methionine = epoxyqueuosine(34) in tRNA + adenine + L-methionine + 2 H(+) [RHEA:32155]
Member: epoxyqueuosine reductase (EC 1.17.99.6). Genes: queG (CBW21_06735, A0A202BBV1)
  epoxyqueuosine(34) in tRNA + AH2 = queuosine(34) in tRNA + A + H2O [RHEA:32159]
